Organism: Hymenobacter rigui. Proteins placed by automatic annotation (unreviewed entries).

Sub-pathway: 2-amino-4-hydroxy-6-hydroxymethyl-7,8-dihydropteridine diphosphate from 7,8-dihydroneopterin triphosphate
Step 3 of 4: dihydroneopterin aldolase (EC 4.1.2.25). Genes: folB (EI291_03920, A0A428KXH8)
  7,8-dihydroneopterin = 6-hydroxymethyl-7,8-dihydropterin + glycolaldehyde [RHEA:10540]

Sub-pathway: 5,6,7,8-tetrahydrofolate from 7,8-dihydrofolate
Step 1 of 1: dihydrofolate reductase (EC 1.5.1.3). Genes: EI291_20370 (A0A428KCG3)
  (6S)-5,6,7,8-tetrahydrofolate + NADP(+) = 7,8-dihydrofolate + NADPH + H(+) [RHEA:15009]

Not placed at a step:
Other members. Genes: folK (EI291_17095, A0A3R9MPM2)

Pathway: tetrahydrofolate biosynthesis (cofactor biosynthesis) in Hymenobacter rigui.
